Klrg1
Organism: Rattus norvegicus
Protein name: Killer cell lectin-like receptor subfamily G member 1

Receptors in cell-cell communication lists:
Cdh1 (Cadherin-1): listed by ConnectomeDB2025; inferred from the human pair; PMID 16461340, 19855082
Cdh2 (Cadherin-2): listed by ConnectomeDB2025; inferred from the human pair; PMID 16461340, 19855082
Cdh4 (Cadherin-4 (Fragment)): listed by ConnectomeDB2025; inferred from the human pair; PMID 16461340